Isoprenoid biosynthesis in Halorarius litoreus BND22

Genome GCF_024362405.1 (Euryarchaeota); 9 of 18 orthologous groups present.

- GlpA, Glycerol-3-phosphate dehydrogenase (COG0578; EC 1.1.5.3): NL126_RS18515 (WP_255196366.1, 567 aa)
  a quinone + sn-glycerol 3-phosphate = dihydroxyacetone phosphate + a quinol
- GldA, Glycerol dehydrogenase (COG0371; EC 1.1.1.6): NL126_RS01100 (WP_255197056.1, 352 aa)
  glycerol + NAD(+) = dihydroxyacetone + NADH + H(+)
- PksG, 3-hydroxy-3-methylglutaryl CoA synthase (COG3425; EC 2.3.3.10): NL126_RS03715 (WP_255197568.1, 474 aa), NL126_RS13665 (WP_255195433.1, 445 aa)
  acetoacetyl-CoA + acetyl-CoA + H2O = (3S)-3-hydroxy-3-methylglutaryl-CoA + CoA + H(+)
- HMG1, Hydroxymethylglutaryl-CoA reductase (COG1257; EC 1.1.1.34): NL126_RS02040 (WP_255197237.1, 403 aa), NL126_RS08640 (WP_255198525.1, 423 aa), NL126_RS16395 (WP_255195959.1, 539 aa)
  (R)-mevalonate + 2 NADP(+) + CoA = (3S)-3-hydroxy-3-methylglutaryl-CoA + 2 NADPH + 2 H(+)
- ERG12, Mevalonate kinase (COG1577; EC 2.7.1.36): NL126_RS15635 (WP_255195812.1, 327 aa)
  (R)-mevalonate + ATP = (R)-5-phosphomevalonate + ADP + H(+)
- MVD1, Mevalonate pyrophosphate decarboxylase (COG3407; EC 4.1.1.33): NL126_RS20230 (WP_255196693.1, 322 aa)
  (R)-5-diphosphomevalonate + ATP = isopentenyl diphosphate + ADP + CO2 + phosphate
- Idi, Isopentenyldiphosphate isomerase (COG1443; EC 5.3.3.2): NL126_RS13565 (WP_255195413.1, 194 aa)
  isopentenyl diphosphate = dimethylallyl diphosphate
- LldD, Isopentenyl-diphosphate delta-isomerase (COG1304; EC 5.3.3.2): NL126_RS05840 (WP_255197983.1, 396 aa), NL126_RS18700 (WP_255196401.1, 394 aa)
  isopentenyl diphosphate = dimethylallyl diphosphate
- IspA, Geranylgeranyl pyrophosphate synthase (COG0142; EC 2.5.1.10): NL126_RS11350 (WP_255194988.1, 280 aa), NL126_RS15675 (WP_255195820.1, 345 aa), NL126_RS20655 (WP_255196770.1, 353 aa)
  isopentenyl diphosphate + (2E)-geranyl diphosphate = (2E,6E)-farnesyl diphosphate + diphosphate
Not found in this genome: GpsA (COG0240), DAK1 (COG2376), ERG8 (COG3890), Dxr (COG0743), IspD (COG1211), IspE (COG1947), IspF (COG0245), IspG (COG0821), IspH (COG0761)
